Glutathione metabolism in Capronia coronata CBS 617.96

Class: Sulfur metabolism. Proteins placed by automatic annotation (unreviewed entries).

Member: gamma-glutamyltransferase (EC 2.3.2.2); glutathione gamma-glutamate hydrolase (EC 3.4.19.13). Genes: A1O1_01617 (W9Z4G5)
  an N-terminal (5-L-glutamyl)-[peptide] + an alpha-amino acid = 5-L-glutamyl amino acid + an N-terminal L-alpha-aminoacyl-[peptide] [RHEA:23904]
  an S-substituted glutathione + H2O = an S-substituted L-cysteinylglycine + L-glutamate [RHEA:59468]
  glutathione + H2O = L-cysteinylglycine + L-glutamate [RHEA:28807]
